Organism: Danio rerio

Inferred computationally, by protein orthology, from the curated human pathway; names of forms and residue numbers follow that pathway's proteins.

Steps, following the curated links (steps without a link are placed after those that make their inputs):

Reaction 1: AWAT2 transfers acyl group from acyl-CoA to MAG, forming DAG
Reaction: Acyl-CoA [endoplasmic reticulum membrane] + MAG [endoplasmic reticulum membrane] => CoA-SH [cytosol] + DAG [endoplasmic reticulum membrane]
Catalysed by: mogat3b(1-333) [endoplasmic reticulum membrane], 2-acylglycerol O-acyltransferase activity (EC 2.3.1.22)
Where:
  MAG = monoacylglycerol
  CoA-SH = coenzyme A(4-)
  DAG = 1,2-diacyl-sn-glycerol
References, PMID: 16106050, 15671038
Next: step 4, step 2

Reaction 2: DAG is acylated to TAG by DGAT1/2
Reaction: acyl-CoA [cytosol] + DAG [endoplasmic reticulum membrane] => TAG [endoplasmic reticulum membrane] + CoA-SH [cytosol]
Catalysed by: DGAT1/2 [endoplasmic reticulum membrane], diacylglycerol O-acyltransferase activity (EC 2.3.1.20)
Where:
  TAG = triglyceride
  DGAT1/2 = any of DGAT1 tetramer, DGAT2
  DGAT1 tetramer = complex of 4 dgat1a
References, PMID: 9756920, 14521909, 11481335
Next: step 3

Reaction 3: TAG is hydrolyzed to DAG by PNPLA2/3
Reaction: TAG [endoplasmic reticulum membrane] + H2O [cytosol] => LCFA(-) [endoplasmic reticulum membrane] + DAG [endoplasmic reticulum membrane]
Catalysed by: PNPLA2/3 [endoplasmic reticulum membrane], triacylglycerol lipase activity (EC 3.1.1.3)
Where:
  LCFA(-) = long-chain fatty acid anion
  PNPLA2/3 = any of PNPLA2, PNPLA3
References, PMID: 21068004, 20034933, 15364929
Next: step 6, step 4, step 2
Leads on, in another pathway, to: CDP-ETA and DAG are converted to PE by CEPT1/EPT1; CDP-Cho and DAG are converted to PC by CEPT1 at the ER membrane

Reaction 4: DAG is hydrolyzed to 2-MAG by PNPLA2/3
Reaction: DAG [endoplasmic reticulum membrane] + H2O [cytosol] => LCFA(-) [endoplasmic reticulum membrane] + 2-MAG [endoplasmic reticulum membrane]
Catalysed by: PNPLA2/3 [endoplasmic reticulum membrane], lipoprotein lipase activity (EC 3.1.1.34)
Where:
  2-MAG = 2-monoglyceride
References, PMID: 21068004, 20034933, 15364929
Next: step 6, step 5, step 7

Reaction 5: 2-MAG is transacylated to DAG by PNPLA2/3
Reaction: 2 2-MAG [endoplasmic reticulum membrane] => Glycerol [cytosol] + DAG [endoplasmic reticulum membrane]
Catalysed by: PNPLA2/3 [endoplasmic reticulum membrane], acylglycerol O-acyltransferase activity (EC 2.3.1)
References, PMID: 15364929
Next: step 6, step 4, step 2
Leads on, in another pathway, to: CDP-ETA and DAG are converted to PE by CEPT1/EPT1; CDP-Cho and DAG are converted to PC by CEPT1 at the ER membrane

Reaction 6: 2-MAG and DAG are transacylated to TAG by PNPLA2/3
Reaction: 2-MAG [endoplasmic reticulum membrane] + DAG [endoplasmic reticulum membrane] => TAG [endoplasmic reticulum membrane] + Glycerol [cytosol]
Catalysed by: PNPLA2/3 [endoplasmic reticulum membrane], acylglycerol O-acyltransferase activity (EC 2.3.1)
References, PMID: 15364929
Next: step 3

Reaction 7: 2-MAG is hydrolyzed to fatty acid and glycerol by MGLL
Reaction: 2-MAG [endoplasmic reticulum membrane] + H2O [cytosol] => fatty acid [endoplasmic reticulum membrane] + Glycerol [cytosol]
Catalysed by: MGLL dimer [endoplasmic reticulum membrane], monoacylglycerol lipase activity (EC 3.1.1.23)
Where:
  MGLL dimer = complex of 2 MGLL
References, PMID: 18452279, 19957260, 15272052, 19962385

Reaction 8: DGAT2L6,L7P transfer acyl group from acyl-CoA to DAG, forming TAG
Reaction: acyl-CoA [cytosol] + DAG [endoplasmic reticulum membrane] => TAG [endoplasmic reticulum membrane] + CoA-SH [cytosol]
Catalysed by: mogat3b(1-337) [endoplasmic reticulum membrane], diacylglycerol O-acyltransferase activity (EC 2.3.1.20)
References, PMID: 15671038

Participating genes (6): E7FGN6, dgat1a, dgat2, mgll, mogat3b, pnpla3

Name of the pathway: Acyl chain remodeling of DAG and TAG
Reactome R-DRE-1482883; GO: acylglycerol acyl-chain remodeling (GO:0036155)

Parent pathway: Glycerophospholipid biosynthesis

References, PMID: 15364929